Organism: Populus alba x Populus glandulosa

Receptors in cell-cell communication lists:
- Pag.A02G000357.2.v3.1: listed by PlantPhoneDB; from orthologs
- Pag.B14G000977.1.v3.1: listed by PlantPhoneDB; from orthologs
- Pag.B14G000977.2.v3.1: listed by PlantPhoneDB; from orthologs

Ligand: Pag.B09G000950.2.v3.1